# Protein modification > lipidation > glycophosphatidylinositol (GPI) anchor addition > GPI transamidase complex > component GAA1

Organism: Oryza sativa Japonica Group
Source: MapMan bin assignment (MapMan store resource 541)

Genes assigned to this bin (1):
- LOC4324399 (uncharacterized LOC4324399)

Identifier: 18.3.4.2.5
Parent bin: Protein modification > lipidation > glycophosphatidylinositol (GPI) anchor addition > GPI transamidase complex
